Organism: Mycobacterium florentinum. Proteins placed by automatic annotation (unreviewed entries).

Member: glucose-1-phosphate adenylyltransferase (EC 2.7.7.27). Genes: glgC (AWC05_15570, A0A1X1UEU4)
  alpha-D-glucose 1-phosphate + ATP + H(+) = ADP-alpha-D-glucose + diphosphate [RHEA:12120]
Member: maltokinase (EC 2.7.1.175). Genes: AWC05_22145 (A0A1X1U6B3)
  D-maltose + ATP = alpha-maltose 1-phosphate + ADP + H(+) [RHEA:31915]
Member: starch synthase (maltosyl-transferring) (EC 2.4.99.16). Genes: glgE (AWC05_14840, A0A1X1UEB4)
  alpha-maltose 1-phosphate + [(1->4)-alpha-D-glucosyl](n) = [(1->4)-alpha-D-glucosyl](n+2) + phosphate [RHEA:42692]
Other members. Genes: glgB (AWC05_14845, A0A1X1UE76)

Pathway: glycogen biosynthesis (glycan biosynthesis) in Mycobacterium florentinum.
